One subsystem of Gut microbiome atlas model msp_1048, a genome-scale metabolic model of unclassified Lachnoclostridium (metagenomic species pangenome msp_1048): 10 reactions.
The model file names no subsystems; reactions are grouped by the subsystem or pathway that their identifiers have in BiGG, VMH, KEGG or MetaCyc, so a group may be only a fragment of its pathway.

reaction | equation | compartment | EC | gene rule | PMID
butyraldehyde:NAD+ oxidoreductase (CoA-acetylating) | NAD + CoA + Butanal => NADH + H+ + Butyryl-CoA | cytosol | 1.2.1.10, 1.2.1.57 | - | -
Butanoyl-CoA:orthophosphate butanoyltransferase | Phosphate + H+ + Butyryl-CoA <=> CoA + Butanoylphosphate | cytosol | 2.3.1.19 | - | -
ATP:butyrate 1-phosphotransferase | ADP + Butanoylphosphate => ATP + H+ + Butyrate | cytosol | 2.7.2.7 | - | -
Butanoyl-CoA:acetate CoA-transferase | Acetate + Butyryl-CoA => Acetyl-CoA + Butyrate | cytosol | 2.8.3.8 | - | -
acetyl-CoA: 4-hydroxybutanoate CoA transferase | Acetyl-CoA + 4-Hydroxybutanoate <=> Acetate + 4-Hydroxybutyryl-CoA | cytosol | 2.8.3.- | - | -
4-hydroxybutyryl-CoA dehydratase | 4-Hydroxybutyryl-CoA <=> H2O + 3-Butenoyl-CoA | cytosol | 4.2.1.120 | - | -
Vinylacetyl-CoA delta3-delta2-isomerase | 3-Butenoyl-CoA <=> Crotonyl-CoA | cytosol | 5.3.3.3 | - | -
4-Hydroxybutanoate:NAD+ oxidoreductase | NADH + H+ + 4-Oxobutanoate => NAD + 4-Hydroxybutanoate | cytosol | 1.1.1.61 | - | -
Acetoin:NAD+ oxidoreductase | NADH + H+ + DTYL => NAD + ACTN | cytosol | 1.1.1.5, 1.1.1.4 | - | -
(S,S)-Butane-2,3-diol:NAD+ oxidoreductase | NADH + H+ + ACTN => NAD + (S,S)-2,3-Butanediol | cytosol | 1.1.1.76 | - | -

Subsystem: Butanoate metabolism